DUMP biosynthesis in Prevotella dentalis DSM 3688

Class: Pyrimidine metabolism. Proteins placed by automatic annotation (unreviewed entries).

Sub-pathway: dUMP from dCTP (dUTP route)
Step 2 of 2: dUTP diphosphatase (EC 3.6.1.23). Genes: dut (Prede_0111, F9D3S3)
  dUTP + H2O = dUMP + diphosphate + H(+) [RHEA:10248]
